# 676739616 targets

Organism: Sisymbrium irio
Source: PlantRegMap
Method: promoter motif matches that lie in conserved elements or pass the FunTFBS conservation filter

Targets with a functional binding site (FunTFBS) (51):
676709992, 676711088, 676712602, 676714640, 676715460, 676716706, 676719636, 676719660, 676723216, 676723378, 676723384, 676724214, 676725512, 676727940, 676729208, 676734676, 676736742, 676737368, 676739588, 676741448, 676746122, 676746140, 676746162, 676746552, 676746554,
676746998, 676748302, 676749840, 676751824, 676753178, 676755594, 676756862, 676758112, 676758450, 676758452, 676761438, 676762056, 676762920, 676767226, 676767994, 676767996, 676772708, 676774080, 676774636, 676775906, 676777822, 676780936, 676784688, 676785918, 676788254,
676789996

Targets with a motif in a conserved element (231):
676732990, 676792574, 676715338, 676728544, 676766444, 676789708, 676727402, 676783718, 676745208, 676757394, 676754402, 676741396, 676737056, 676755806, 676776732, 676733890, 676720856, 676707812, 676775722, 676777924, 676790156, 676784522, 676717776, 676713702, 676786292,
676760852, 676763666, 676753302, 676785180, 676794526, 676793030, 676754270, 676726700, 676744100, 676739282, 676789704, 676767854, 676758744, 676737362, 676784474, 676712556, 676735918, 676734334, 676723162, 676740846, 676751266, 676794474, 676755496, 676728286, 676713228,
676728408, 676726814, 676773630, 676754820, 676737788, 676754476, 676753346, 676737644, 676765048, 676739394, 676751758, 676727606, 676751058, 676718078, 676764880, 676789860, 676713724, 676759002, 676724862, 676750076, 676748264, 676747666, 676716708, 676754574, 676713566,
676750620, 676763476, 676752772, 676721288, 676766448, 676789946, 676718000, 676779314, 676779102, 676791226, 676759658, 676731382, 676716876, 676784472, 676723710, 676789174, 676757294, 676718026, 676782664, 676787780, 676726786, 676746772, 676772306, 676758560, 676756890,
676749404, 676737646, 676709868, 676727454, 676732604, 676731238, 676716724, 676750292, 676778966, 676749320, 676737338, 676777148, 676726816, 676747024, 676726784, 676777444, 676753142, 676715222, 676772640, 676761454, 676761430, 676750716, 676709392, 676788924, 676782020,
676717238, 676748314, 676749164, 676745646, 676729120, 676714590, 676738164, 676780092, 676713312, 676737440, 676718272, 676768802, 676789596, 676723778, 676722224, 676758540, 676735804, 676770590, 676782480, 676708988, 676759468, 676751380, 676780038, 676774774, 676781728,
676730340, 676751764, 676764948, 676733488, 676754710, 676752528, 676750274, 676760922, 676782674, 676717210, 676722454, 676755804, 676782834, 676721790, 676721232, 676745202, 676781336, 676718130, 676744900, 676755150, 676789720, 676754474, 676726176, 676757032, 676744230,
676776074, 676727288, 676735576, 676736888, 676792680, 676750324, 676737272, 676725898, 676737118, 676753592, 676789454, 676793120, 676782022, 676727984, 676756230, 676784372, 676793028, 676773268, 676767570, 676761306, 676743802, 676735916, 676754522, 676743838, 676756708,
676768786, 676781720, 676755278, 676708832, 676788558, 676725950, 676757420, 676743320, 676728376, 676765398, 676767568, 676728530, 676783068, 676754684, 676735886, 676725402, 676757458, 676786356, 676715056, 676760812, 676764264, 676708978, 676787594, 676766466, 676754938,
676771054, 676757714, 676739544, 676765732, 676760558, 676777824
